MapMan bin: Phytohormone action > ethylene > biosynthesis > 1-aminocyclopropane-1-carboxylate (ACC) oxidase
Species: Sequoiadendron giganteum
Database: MapMan bin assignment (PLAZA 5.0)
Identifier: 11.5.1.2
Parent bin: Phytohormone action > ethylene > biosynthesis

Genes assigned to this bin (21):
SEGI_02166, SEGI_02865, SEGI_05535, SEGI_08713, SEGI_09278, SEGI_09648, SEGI_12112, SEGI_12290, SEGI_15097, SEGI_15663, SEGI_17395, SEGI_19351, SEGI_20086, SEGI_20524, SEGI_25861, SEGI_27998, SEGI_28172, SEGI_30188, SEGI_34379, SEGI_35538, SEGI_38836
